Cysteine and methionine metabolism - Serratia sp. AS12
KEGG pathway srs00270
Organism: Serratia sp. AS12 (Prokaryotes > Bacteria > Enterobacteria > Serratia)
Genes are placed on KEGG's reference pathway by orthology. The organism may not use every step.
Class: Metabolism > Amino acid metabolism

Cysteine and methionine are sulfur-containing amino acids. Cysteine is synthesized from serine through different pathways in different organism groups. In bacteria and plants, cysteine is converted from serine (via acetylserine) by transfer of hydrogen sulfide. In animals, methionine-derived homocysteine is used as sulfur source and its condensation product with serine (cystathionine) is converted to cysteine. Cysteine is metabolized to pyruvate in multiple routes. Methionine is an essential amino acid, which animals cannot synthesize. In bacteria and plants, methionine is synthesized from aspartate. S-Adenosylmethionine (SAM), synthesized from methionine and ATP, is a methyl group donor in many important transfer reactions including DNA methylation for regulation of gene expression. SAM may also be used to regenerate methionine in the methionine salvage pathway.

Methionine salvage pathway (module M00034, complete in this genome):
Step 1: L-Methionine => S-Adenosyl-L-methionine. Orthophosphate + Diphosphate + S-Adenosyl-L-methionine <=> ATP + L-Methionine + H2O (R00177, EC 2.5.1.6). Catalysed by S-adenosylmethionine synthetase: SerAS12_4183.
Step 2: S-Adenosyl-L-methionine => S-Adenosylmethioninamine. S-Adenosyl-L-methionine + H+ <=> S-Adenosylmethioninamine + CO2 (R00178, EC 4.1.1.50). Catalysed by S-adenosylmethionine decarboxylase: SerAS12_4210.
Step 3: S-Adenosylmethioninamine => 5'-Methylthioadenosine. S-Adenosylmethioninamine + Putrescine <=> 5'-Methylthioadenosine + Spermidine (R01920, EC 2.5.1.16). Catalysed by spermidine synthase: SerAS12_4209.
Step 4: 5'-Methylthioadenosine => 5-Methylthio-D-ribose. 5'-Methylthioadenosine + H2O <=> Adenine + 5-Methylthio-D-ribose (R01401, EC 3.2.2.9). Catalysed by adenosylhomocysteine nucleosidase: SerAS12_0721, SerAS12_1609.
Step 5: 5-Methylthio-D-ribose => S-Methyl-5-thio-D-ribose 1-phosphate. ATP + 5-Methylthio-D-ribose <=> ADP + S-Methyl-5-thio-D-ribose 1-phosphate (R04143, EC 2.7.1.100). Catalysed by 5-methylthioribose kinase: SerAS12_0870.
- Alternative to steps 4-5: 5'-Methylthioadenosine => S-Methyl-5-thio-D-ribose 1-phosphate. 5'-Methylthioadenosine + Orthophosphate <=> Adenine + S-Methyl-5-thio-D-ribose 1-phosphate (R01402, EC 2.4.2.28). Catalysed by purine-nucleoside/S-methyl-5'-thioadenosine phosphorylase / adenosine deaminase: SerAS12_0809.
Step 6: S-Methyl-5-thio-D-ribose 1-phosphate <=> S-Methyl-5-thio-D-ribulose 1-phosphate (R04420, EC 5.3.1.23). Catalysed by methylthioribose-1-phosphate isomerase: SerAS12_0869.
Step 7: S-Methyl-5-thio-D-ribulose 1-phosphate => 2,3-Diketo-5-methylthiopentyl-1-phosphate. S-Methyl-5-thio-D-ribulose 1-phosphate <=> 2,3-Diketo-5-methylthiopentyl-1-phosphate + H2O (R07392, EC 4.2.1.109). Catalysed by methylthioribulose-1-phosphate dehydratase: SerAS12_0866.
Step 8: 2,3-Diketo-5-methylthiopentyl-1-phosphate => 2-Hydroxy-3-keto-5-methylthiopentenyl-1-phosphate. Reaction R07393. No gene is listed for this step.
Step 9: 2-Hydroxy-3-keto-5-methylthiopentenyl-1-phosphate => 1,2-Dihydroxy-5-(methylthio)pent-1-en-3-one. Reaction R07394. No gene is listed for this step.
- Alternative to steps 8-9: 2,3-Diketo-5-methylthiopentyl-1-phosphate => 1,2-Dihydroxy-5-(methylthio)pent-1-en-3-one. 2,3-Diketo-5-methylthiopentyl-1-phosphate + H2O <=> 1,2-Dihydroxy-5-(methylthio)pent-1-en-3-one + Orthophosphate (R07395, EC 3.1.3.77). Catalysed by enolase-phosphatase E1: SerAS12_0867.
Step 10: 1,2-Dihydroxy-5-(methylthio)pent-1-en-3-one => 4-Methylthio-2-oxobutanoic acid. 1,2-Dihydroxy-5-(methylthio)pent-1-en-3-one + Oxygen <=> 4-Methylthio-2-oxobutanoic acid + Formate (R07364, EC 1.13.11.54). Catalysed by 1,2-dihydroxy-3-keto-5-methylthiopentene dioxygenase: SerAS12_0868.
Step 11: 4-Methylthio-2-oxobutanoic acid => L-Methionine. 4-Methylthio-2-oxobutanoic acid + L-Glutamate <=> L-Methionine + 2-Oxoglutarate (R07396, EC 2.6.1.57). Catalysed by aromatic-amino-acid transaminase: SerAS12_3162, SerAS12_4549.

Methionine biosynthesis, aspartate => homoserine => methionine (module M00017, complete in this genome):
Step 1: L-Aspartate => 4-Phospho-L-aspartate. ATP + L-Aspartate <=> ADP + 4-Phospho-L-aspartate (R00480, EC 2.7.2.4). Catalysed by aspartate kinase: SerAS12_4582; bifunctional aspartokinase / homoserine dehydrogenase 1: SerAS12_0623; bifunctional aspartokinase / homoserine dehydrogenase 2: SerAS12_4882.
Step 2: 4-Phospho-L-aspartate => L-Aspartate 4-semialdehyde. L-Aspartate 4-semialdehyde + Orthophosphate + NADP+ <=> 4-Phospho-L-aspartate + NADPH + H+ (R02291, EC 1.2.1.11). Catalysed by aspartate-semialdehyde dehydrogenase: SerAS12_4741.
Step 3: L-Aspartate 4-semialdehyde <=> L-Homoserine. L-Homoserine + NAD+ <=> L-Aspartate 4-semialdehyde + NADH + H+ (R01773, EC 1.1.1.3). Catalysed by bifunctional aspartokinase / homoserine dehydrogenase 1: SerAS12_0623; bifunctional aspartokinase / homoserine dehydrogenase 2: SerAS12_4882. Alternatively: L-Homoserine + NADP+ <=> L-Aspartate 4-semialdehyde + NADPH + H+ (R01775, EC 1.1.1.3). Catalysed by bifunctional aspartokinase / homoserine dehydrogenase 1: SerAS12_0623; bifunctional aspartokinase / homoserine dehydrogenase 2: SerAS12_4882.
Step 4: L-Homoserine <=> O-Succinyl-L-homoserine. Succinyl-CoA + L-Homoserine <=> CoA + O-Succinyl-L-homoserine (R01777, EC 2.3.1.46). Catalysed by homoserine O-succinyltransferase/O-acetyltransferase: SerAS12_4602.
Step 5: O-Succinyl-L-homoserine => L-Cystathionine. O-Succinyl-L-homoserine + L-Cysteine <=> L-Cystathionine + Succinate (R03260, EC 2.5.1.48). Catalysed by cystathionine gamma-synthase: SerAS12_4883.
Step 6: From the product of step 3: L-Homoserine => O-Phospho-L-homoserine. ATP + L-Homoserine <=> ADP + O-Phospho-L-homoserine (R01771, EC 2.7.1.39). Catalysed by homoserine kinase: SerAS12_0624.
Step 7: O-Phospho-L-homoserine => L-Cystathionine. Reaction R13363. No gene is listed for this step.
Step 8: L-Cystathionine => L-Homocysteine. L-Cystathionine + H2O <=> L-Homocysteine + Ammonia + Pyruvate (R01286, EC 4.4.1.13). Catalysed by cysteine-S-conjugate beta-lyase: SerAS12_3231, SerAS12_4302, SerAS12_4356; cysteine-S-conjugate beta-lyase: SerAS12_2216, SerAS12_2885.
Step 9: L-Homocysteine => L-Methionine. 5-Methyltetrahydrofolate + L-Homocysteine <=> Tetrahydrofolate + L-Methionine (R00946, EC 2.1.1.13). Catalysed by 5-methyltetrahydrofolate--homocysteine methyltransferase: SerAS12_4593. Alternatively: 5-Methyltetrahydropteroyltri-L-glutamate + L-Homocysteine <=> Tetrahydropteroyltri-L-glutamate + L-Methionine (R04405, EC 2.1.1.14). Catalysed by 5-methyltetrahydropteroyltriglutamate--homocysteine methyltransferase: SerAS12_0198, SerAS12_3243.

Methionine degradation (module M00035, complete in this genome):
Step 1: L-Methionine => S-Adenosyl-L-methionine. Reaction R00177 (SerAS12_4183), as in step 1 of module M00034.
Step 2: S-Adenosyl-L-methionine => S-Adenosyl-L-homocysteine. S-Adenosyl-L-methionine + DNA cytosine <=> S-Adenosyl-L-homocysteine + 5-Methylcytosine in DNA (R04858, EC 2.1.1.37). Catalysed by DNA (cytosine-5)-methyltransferase 1: SerAS12_0510, SerAS12_2820, SerAS12_3431.
Step 3: S-Adenosyl-L-homocysteine => L-Homocysteine. S-Adenosyl-L-homocysteine + H2O <=> Adenosine + L-Homocysteine (R00192, EC 3.13.2.1). Catalysed by adenosylhomocysteinase: SerAS12_1317.
Step 4: L-Serine + L-Homocysteine => L-Cystathionine. L-Serine + L-Homocysteine <=> L-Cystathionine + H2O (R01290, EC 4.2.1.22). Catalysed by cystathionine beta-synthase: SerAS12_1600.

Cysteine biosynthesis, serine => cysteine (module M00021, complete in this genome):
Step 1: L-Serine <=> O-Acetyl-L-serine. L-Serine + Acetyl-CoA <=> O-Acetyl-L-serine + CoA (R00586, EC 2.3.1.30). Catalysed by serine O-acetyltransferase: SerAS12_2478, SerAS12_4912.
Step 2: O-Acetyl-L-serine + Hydrogen sulfide => L-Cysteine. O-Acetyl-L-serine + Hydrogen sulfide <=> L-Cysteine + Acetate (R00897, EC 2.5.1.47). Catalysed by cysteine synthase: SerAS12_3639, SerAS12_1018.

Cysteine biosynthesis, methionine => cysteine (module M00609, partly present):
Step 1: L-Methionine => S-Adenosyl-L-methionine. Reaction R00177 (SerAS12_4183), as in step 1 of module M00034.
Step 2: S-Adenosyl-L-methionine => S-Adenosyl-L-homocysteine. Reaction R10404. No gene is listed for this step.
Step 3: S-Adenosyl-L-homocysteine => S-Ribosyl-L-homocysteine. S-Adenosyl-L-homocysteine + H2O <=> S-Ribosyl-L-homocysteine + Adenine (R00194, EC 3.2.2.9). Catalysed by adenosylhomocysteine nucleosidase: SerAS12_0721, SerAS12_1609.
Step 4: S-Ribosyl-L-homocysteine => L-Homocysteine. S-Ribosyl-L-homocysteine <=> (S)-4,5-Dihydroxypentane-2,3-dione + L-Homocysteine (R01291, EC 4.4.1.21). Catalysed by S-ribosylhomocysteine lyase: SerAS12_0772.
Step 5: L-Homocysteine => L-Cystathionine. Reaction R10305. No gene is listed for this step.
Step 6: L-Cystathionine <=> L-Cysteine. L-Cystathionine + H2O <=> L-Cysteine + Ammonia + 2-Oxobutanoate (R01001, EC 4.4.1.1). Catalysed by cystathionine gamma-lyase: SerAS12_1599.

Further reactions:
- L-Methionine => Methanethiol. L-Methionine + H2O <=> Methanethiol + Ammonia + 2-Oxobutanoate (R00654, EC 4.4.1.11). Catalysed by methionine-gamma-lyase: SerAS12_0733.
- 1,2-Dihydroxy-5-(methylthio)pent-1-en-3-one => 3-(Methylthio)propanoate. 1,2-Dihydroxy-5-(methylthio)pent-1-en-3-one + Oxygen <=> 3-(Methylthio)propanoate + Formate + CO (R07363, EC 1.13.11.53). Catalysed by 1,2-dihydroxy-3-keto-5-methylthiopentene dioxygenase: SerAS12_0868.
- L-Homocysteine => L-Methionine. S-Methyl-L-methionine + L-Homocysteine <=> 2 L-Methionine (R11063, EC 2.1.1.10). Catalysed by homocysteine S-methyltransferase: SerAS12_3663.
- L-Homoserine => O-Acetyl-L-homoserine. Acetyl-CoA + L-Homoserine <=> CoA + O-Acetyl-L-homoserine (R01776, EC 2.3.1.31). Catalysed by homoserine O-succinyltransferase/O-acetyltransferase: SerAS12_4602.
- O-Acetyl-L-homoserine => L-Homocysteine. O-Acetyl-L-homoserine + Thiosulfate + Thioredoxin + H+ <=> L-Homocysteine + Sulfite + Thioredoxin disulfide + Acetate (R02026). Catalysed by cystathionine gamma-synthase: SerAS12_4883.
- O-Acetyl-L-homoserine => L-Cystathionine. O-Acetyl-L-homoserine + L-Cysteine <=> L-Cystathionine + Acetate (R03217, EC 2.5.1.48). Catalysed by cystathionine gamma-synthase: SerAS12_4883.
- O-Succinyl-L-homoserine => 2-Oxobutanoate. O-Succinyl-L-homoserine + H2O <=> 2-Oxobutanoate + Succinate + Ammonia (R00999, EC 2.5.1.48). Catalysed by cystathionine gamma-synthase: SerAS12_4883.
- 2-Oxobutanoate <=> (S)-2-Aminobutanoate. (S)-2-Aminobutanoate + 2-Oxoglutarate <=> 2-Oxobutanoate + L-Glutamate (R10991, EC 2.6.1.42). Catalysed by branched-chain amino acid aminotransferase: SerAS12_4298, SerAS12_4852.
- (S)-2-Aminobutanoate => gamma-L-Glutamyl-L-2-aminobutyrate. ATP + L-Glutamate + (S)-2-Aminobutanoate <=> ADP + Orthophosphate + gamma-L-Glutamyl-L-2-aminobutyrate (R10993, EC 6.3.2.2). Catalysed by glutamate---cysteine ligase: SerAS12_0771.
- O-Succinyl-L-homoserine => L-Homocysteine. O-Succinyl-L-homoserine + Hydrogen sulfide <=> L-Homocysteine + Succinate (R01288, EC 2.5.1.48). Catalysed by cystathionine gamma-synthase: SerAS12_4883.
- L-Cysteine <=> Pyruvate. L-Cysteine + H2O <=> Hydrogen sulfide + Pyruvate + Ammonia (R00782, EC 4.4.1.1, 4.4.1.13, 4.4.1.28). Catalysed by cystathionine gamma-lyase: SerAS12_1599; cysteine-S-conjugate beta-lyase: SerAS12_3231, SerAS12_4302, SerAS12_4356; cysteine-S-conjugate beta-lyase: SerAS12_2216, SerAS12_2885; L-cysteine desulfidase: SerAS12_1018.
- 3-Sulfino-L-alanine => 3-Sulfinylpyruvate. 3-Sulfino-L-alanine + 2-Oxoglutarate <=> 3-Sulfinylpyruvate + L-Glutamate (R02619, EC 2.6.1.1). Catalysed by aspartate aminotransferase: SerAS12_1700.
- Mercaptopyruvate => Pyruvate. Mercaptopyruvate + Thioredoxin <=> Hydrogen sulfide + Pyruvate + Thioredoxin disulfide (R03105, EC 2.8.1.2). Catalysed by thiosulfate/3-mercaptopyruvate sulfurtransferase: SerAS12_1410, SerAS12_3234.
- L-Cysteine <=> Mercaptopyruvate. L-Cysteine + 2-Oxoglutarate <=> Mercaptopyruvate + Glutamate (R00896, EC 2.6.1.1). Catalysed by aspartate aminotransferase: SerAS12_1700.
- L-Cysteate <=> 3-Sulfopyruvate. L-Cysteate + 2-Oxoglutarate <=> 3-Sulfopyruvate + L-Glutamate (R02433, EC 2.6.1.1). Catalysed by aspartate aminotransferase: SerAS12_1700.
- L-Cysteine <=> D-Cysteine (R00903, EC 5.1.1.10). Catalysed by amino-acid racemase: SerAS12_3603.
- D-Cysteine => Pyruvate. D-Cysteine + H2O <=> Hydrogen sulfide + Ammonia + Pyruvate (R01874, EC 4.4.1.15). Catalysed by D-cysteine desulfhydrase: SerAS12_3019.
- L-Cystine => Thiocysteine. L-Cystine + H2O <=> Pyruvate + Ammonia + Thiocysteine (R02408, EC 4.4.1.1, 4.4.1.13). Catalysed by cystathionine gamma-lyase: SerAS12_1599; cysteine-S-conjugate beta-lyase: SerAS12_3231, SerAS12_4302, SerAS12_4356; cysteine-S-conjugate beta-lyase: SerAS12_2216, SerAS12_2885.
- L-Serine => Dehydroalanine. L-Serine <=> Dehydroalanine + H2O (R00590, EC 4.3.1.17). Catalysed by L-serine dehydratase: SerAS12_1602, SerAS12_2907.
- O-Phospho-L-serine <=> 3-Phosphonooxypyruvate. O-Phospho-L-serine + 2-Oxoglutarate <=> 3-Phosphonooxypyruvate + L-Glutamate (R04173, EC 2.6.1.52). Catalysed by phosphoserine aminotransferase: SerAS12_1677.
- 3-Phosphonooxypyruvate <=> 3-Phospho-D-glycerate. 3-Phospho-D-glycerate + NAD+ <=> 3-Phosphonooxypyruvate + NADH + H+ (R01513, EC 1.1.1.95). Catalysed by D-3-phosphoglycerate dehydrogenase / 2-oxoglutarate reductase: SerAS12_2510, SerAS12_4130.
- O-Phospho-L-serine => L-Cysteine. O-Phospho-L-serine + Hydrogen sulfide <=> L-Cysteine + Orthophosphate (R07274, EC 2.5.1.47). Catalysed by cysteine synthase: SerAS12_3639, SerAS12_1018.
- O-Acetyl-L-serine => S-Sulfo-L-cysteine. O-Acetyl-L-serine + Thiosulfate <=> S-Sulfo-L-cysteine + Acetate (R03132, EC 2.5.1.144). Catalysed by S-sulfo-L-cysteine synthase (O-acetyl-L-serine-dependent): SerAS12_3648.
- L-Methionine S-oxide => L-Methionine. L-Methionine + Thioredoxin disulfide + H2O <=> L-Methionine S-oxide + Thioredoxin (R02025, EC 1.8.4.14). Catalysed by L-methionine (R)-S-oxide reductase: SerAS12_2056.
- (2R)-3-Sulfolactate <=> 3-Sulfopyruvate. (2R)-3-Sulfolactate + NAD+ <=> 3-Sulfopyruvate + NADH + H+ (R07136, EC 1.1.1.37). Catalysed by malate dehydrogenase: SerAS12_0409.

Compounds on the reference map, across all species:
S-Adenosyl-L-methionine; S-Adenosyl-L-homocysteine; Pyruvate; L-Alanine; L-Aspartate; Glutathione; Sulfate; L-Serine; L-Methionine; Sulfite; L-Cysteine; 2-Oxobutanoate; L-Homocysteine; 5'-Methylthioadenosine; 3-Phospho-D-glycerate; L-Homoserine; Hydrogen sulfide; Methanethiol; L-Aspartate 4-semialdehyde; L-Cystine; L-Cysteate; 3-Sulfino-L-alanine; D-Cysteine; Mercaptopyruvate; O-Acetyl-L-serine; O-Phospho-L-serine; O-Acetyl-L-homoserine; O-Phospho-L-homoserine; O-Succinyl-L-homoserine; S-Adenosylmethioninamine; 4-Methylthio-2-oxobutanoic acid; 1-Aminocyclopropane-1-carboxylate; L-Homocystine; Thiocysteine; Dehydroalanine; L-Cystathionine; (S)-2-Aminobutanoate; L-Methionine S-oxide; 4-Phospho-L-aspartate; 5-Methylthio-D-ribose; N-Formylmethionine; 3-Phosphonooxypyruvate; S-Inosyl-L-homocysteine; S-Ribosyl-L-homocysteine; S-Methyl-5-thio-D-ribose 1-phosphate; S-Methyl-5-thio-D-ribulose 1-phosphate; Nicotianamine; Aminoacyl-L-methionine; S-Glutathionyl-L-cysteine; 3-Sulfinylpyruvate; 3-Sulfopyruvate; 3-Mercaptolactate; S-Sulfo-L-cysteine; Ethylene; 3-(Methylthio)propanoate; Sulfur dioxide; 1-Deoxy-D-xylulose 5-phosphate; HSO3-; (S)-3-Sulfolactate; (2R)-3-Sulfolactate; 1,2-Dihydroxy-5-(methylthio)pent-1-en-3-one; 2,3-Diketo-5-methylthiopentyl-1-phosphate; 2-Hydroxy-3-keto-5-methylthiopentenyl-1-phosphate; N-Acyl-L-homoserine lactone; 5'-S-Methyl-5'-thioinosine; gamma-L-Glutamyl-L-2-aminobutyrate; Ophthalmate; S-Methyl-1-thio-D-xylulose 5-phosphate

Modules complete in this genome:
- Cysteine biosynthesis, serine => cysteine (M00021)
- Methionine degradation (M00035)
- Methionine salvage pathway (M00034)
- Cysteine biosynthesis, homocysteine + serine => cysteine (M00338)
- Methionine biosynthesis, aspartate => homoserine => methionine (M00017)

Related pathways:
- Glycolysis / Gluconeogenesis; Alanine, aspartate and glutamate metabolism; Glycine, serine and threonine metabolism; Valine, leucine and isoleucine biosynthesis; Taurine and hypotaurine metabolism; Glutathione metabolism; Pyruvate metabolism; Propanoate metabolism; Pantothenate and CoA biosynthesis; Terpenoid backbone biosynthesis; Sulfur metabolism
